Organism: Glycine max
Source: MapMan bin assignment (PLAZA 5.0)

Synthetase (3):
LOC100777027, LOC100806844, LOC100782213

Bifunctional dehydrogenase and cyclohydrolase (7):
- LOC100817362 (bifunctional protein FolD 1, mitochondrial)
- LOC100797215 (bifunctional protein FolD-like)
- LOC100783652 (c-1-tetrahydrofolate synthase, cytoplasmic-like)
- LOC100819231 (bifunctional protein FolD-like)
- LOC100791604 (bifunctional protein FolD 1, mitochondrial)
- LOC100814372 (bifunctional protein FolD 1, mitochondrial)
- LOC100792682 (bifunctional protein FolD 2)

Synthetase (2):
LOC100797707, Glyma.02G080402

Reductase (2):
LOC100782073, LOC100797489

Cycloligase (2):
- LOC100777775 (5-formyltetrahydrofolate cyclo-ligase, mitochondrial)
- LOC100527426 (putative 5-formyltetrahydrofolate cycloligase)

MapMan bin: Coenzyme metabolism > tetrahydrofolate metabolism > tetrahydrofolate (THF) interconversions
Identifier: 7.5.7
Parent bin: Coenzyme metabolism > tetrahydrofolate metabolism
Child terms with annotated genes: Coenzyme metabolism > tetrahydrofolate metabolism > tetrahydrofolate (THF) interconversions > 10-formyl-THF synthetase (3); Coenzyme metabolism > tetrahydrofolate metabolism > tetrahydrofolate (THF) interconversions > bifunctional 5,10-methylene-THF dehydrogenase and 5,10-methenyl-THF cyclohydrolase (7); Coenzyme metabolism > tetrahydrofolate metabolism > tetrahydrofolate (THF) interconversions > 5,10-methenyl-THF synthetase (2); Coenzyme metabolism > tetrahydrofolate metabolism > tetrahydrofolate (THF) interconversions > 5,10-methylene-THF reductase (2); Coenzyme metabolism > tetrahydrofolate metabolism > tetrahydrofolate (THF) interconversions > 5-formyl-THF cycloligase (2)
